Organism: Triticum aestivum
Source: MapMan bin assignment (PLAZA 5.0)

Genes assigned to this bin (3):
- LOC123167290 (2-succinylbenzoate--CoA ligase, chloroplastic/peroxisomal)
- LOC123150942 (2-succinylbenzoate--CoA ligase, chloroplastic/peroxisomal)
- LOC123162101 (2-succinylbenzoate--CoA ligase, chloroplastic/peroxisomal)

MapMan bin: Coenzyme metabolism > phylloquinone biosynthesis > 2-succinylbenzoate:CoA ligase (MenE)
Identifier: 7.14.4
Parent bin: Coenzyme metabolism > phylloquinone biosynthesis
